Pathway: Terpenoid backbone biosynthesis - Salinicoccus bachuensis
KEGG pathway sbah00900
Organism: Salinicoccus bachuensis (Prokaryotes > Bacteria > Bacilli > Salinicoccus)
Genes are placed on KEGG's reference pathway by orthology. The organism may not use every step.
Only part of this genome's gene assignments is listed here.
Class: Metabolism > Metabolism of terpenoids and polyketides

Terpenoids, also known as isoprenoids, are a large class of natural products consisting of isoprene (C5) units. There are two biosynthetic pathways, the mevalonate pathway and the non-mevalonate pathway or the MEP/DOXP pathway, for the terpenoid building blocks: isopentenyl diphosphate (IPP) and dimethylallyl diphosphate (DMAPP). The action of prenyltransferases then generates higher-order building blocks: geranyl diphosphate (GPP), farsenyl diphosphate (FPP), and geranylgeranyl diphosphate (GGPP), which are the precursors of monoterpenoids (C10), sesquiterpenoids (C15), and diterpenoids (C20), respectively. Condensation of these building blocks gives rise to the precursors of sterols (C30) and carotenoids (C40). The MEP/DOXP pathway is absent in higher animals and fungi, but in green plants the MEP/DOXP and mevalonate pathways co-exist in separate cellular compartments. The MEP/DOXP pathway, operating in the plastids, is responsible for the formation of essential oil monoterpenes and linalyl acetate, some sesquiterpenes, diterpenes, and carotenoids and phytol. The mevalonate pathway, operating in the cytosol, gives rise to triterpenes, sterols, and most sesquiterpenes.

C5 isoprenoid biosynthesis, non-mevalonate pathway (module M00096, complete in this genome)
1. D-Glyceraldehyde 3-phosphate + Pyruvate <=> 1-Deoxy-D-xylulose 5-phosphate. Pyruvate + D-Glyceraldehyde 3-phosphate <=> 1-Deoxy-D-xylulose 5-phosphate + CO2 (R05636, EC 2.2.1.7). Catalysed by 1-deoxy-D-xylulose-5-phosphate synthase: dxs (RQP18_06720).
2. 1-Deoxy-D-xylulose 5-phosphate => 2-C-Methyl-D-erythritol 4-phosphate. Reaction R05688.
3. 2-C-Methyl-D-erythritol 4-phosphate => 4-(Cytidine 5'-diphospho)-2-C-methyl-D-erythritol. Reaction R05633.
4. 4-(Cytidine 5'-diphospho)-2-C-methyl-D-erythritol => 2-Phospho-4-(cytidine 5'-diphospho)-2-C-methyl-D-erythritol. 4-(Cytidine 5'-diphospho)-2-C-methyl-D-erythritol + ATP <=> 2-Phospho-4-(cytidine 5'-diphospho)-2-C-methyl-D-erythritol + ADP (R05634, EC 2.7.1.148). Catalysed by 4-diphosphocytidyl-2-C-methyl-D-erythritol kinase: ispE (RQP18_12875).
5. 2-Phospho-4-(cytidine 5'-diphospho)-2-C-methyl-D-erythritol => 2-C-Methyl-D-erythritol 2,4-cyclodiphosphate. 2-Phospho-4-(cytidine 5'-diphospho)-2-C-methyl-D-erythritol <=> 2-C-Methyl-D-erythritol 2,4-cyclodiphosphate + CMP (R05637, EC 4.6.1.12). Catalysed by 2-C-methyl-D-erythritol 2,4-cyclodiphosphate synthase: ispF (RQP18_12580).
6. 2-C-Methyl-D-erythritol 2,4-cyclodiphosphate => 1-Hydroxy-2-methyl-2-butenyl 4-diphosphate. 2-C-Methyl-D-erythritol 2,4-cyclodiphosphate + 2 Reduced ferredoxin <=> 1-Hydroxy-2-methyl-2-butenyl 4-diphosphate + H2O + 2 Oxidized ferredoxin (R08689, EC 1.17.7.1). Catalysed by (E)-4-hydroxy-3-methylbut-2-enyl-diphosphate synthase: ispG (RQP18_06505). Alternatively: 1-Hydroxy-2-methyl-2-butenyl 4-diphosphate + H2O + Oxidized flavodoxin <=> 2-C-Methyl-D-erythritol 2,4-cyclodiphosphate + Reduced flavodoxin (R10859, EC 1.17.7.3). Catalysed by (E)-4-hydroxy-3-methylbut-2-enyl-diphosphate synthase: ispG.
7. 1-Hydroxy-2-methyl-2-butenyl 4-diphosphate => Isopentenyl diphosphate. Reaction R05884.
8. Isopentenyl diphosphate <=> Dimethylallyl diphosphate (R01123, EC 5.3.3.2). Catalysed by isopentenyl-diphosphate Delta-isomerase: fni (RQP18_00385).

Further reactions
  trans,trans-Farnesyl diphosphate => di-trans,poly-cis-Undecaprenyl diphosphate. trans,trans-Farnesyl diphosphate + 8 Isopentenyl diphosphate <=> di-trans,poly-cis-Undecaprenyl diphosphate + 8 Diphosphate (R06447, EC 2.5.1.31). Catalysed by undecaprenyl diphosphate synthase: RQP18_05155.

Modules complete in this genome
  C5 isoprenoid biosynthesis, non-mevalonate pathway (M00096)
